Paracidovorax citrulli KACC 18784

Carbohydrate-active enzymes of this genome, by CAZy family (locus or protein name [GenBank protein]).
Taxonomy ID: 80869
Lineage: cellular organisms; Bacteria; Pseudomonadati; Pseudomonadota; Betaproteobacteria; Burkholderiales; Comamonadaceae; Paracidovorax
Glycoside Hydrolases (GH) in 37 proteins; GlycosylTransferases (GT) in 41 proteins; Polysaccharide Lyases (PL) in 2 proteins; Carbohydrate Esterases (CE) in 3 proteins; Carbohydrate-Binding Modules (CBM) in 13 proteins

GH3 (1): QRO10_15015 (NagZ) [WIY41757.1]
GH5 (1): QRO10_08895 [WIY41044.1]
GH5+CBM2 (1): QRO10_04590 [WIY40230.1]
GH10 (1): QRO10_02575 [WIY39854.1]
GH13 (2): QRO10_04190 [WIY40156.1]; QRO10_04185 (TreS) [WIY40155.1]
GH15 (1): QRO10_24165 [WIY41816.1]
GH18 (1): QRO10_03320 [WIY39991.1]
GH23 (7): QRO10_02215 [WIY39788.1]; QRO10_07445 [WIY40764.1]; QRO10_18625 [WIY38224.1]; QRO10_24205 [WIY39261.1]; QRO10_14290 [WIY41750.1]; QRO10_07840 [WIY40840.1]; QRO10_09190 [WIY41098.1]
GH24 (3): QRO10_08775 [WIY41020.1]; QRO10_24665 [WIY39352.1]; QRO10_12225 [WIY41659.1]
GH37 (2): QRO10_19970 (TreA) [WIY38484.1]; QRO10_04665 (TreF) [WIY40245.1]
GH73 (1): QRO10_23030 (FlgJ) [WIY39039.1]
GH77+GH13 (1): QRO10_09150 [WIY41092.1]
GH98+CBM35 (1): QRO10_23720 [WIY39167.1]
GH102 (1): QRO10_21820 [WIY38822.1]
GH103 (2): QRO10_10455 [WIY41334.1]; QRO10_04875 (MltB) [WIY41697.1]
GH135 (2): QRO10_15870 [WIY37703.1]; QRO10_15865 [WIY37702.1]
GH166+CE21 (1): QRO10_15830 [WIY37695.1]
GH186 (1): QRO10_20345 [WIY38553.1]
GHnc (3): QRO10_18435 [WIY38193.1]; QRO10_15350 [WIY37611.1]; QRO10_11375 (MltG) [WIY41505.1]
GT1 (1): QRO10_21775 [WIY38815.1]
GT2 (7): QRO10_16705 (MdoH) [WIY37864.1]; QRO10_18050 [WIY41771.1]; QRO10_14560 [WIY41751.1]; QRO10_23140 [WIY39061.1]; QRO10_00175 [WIY39402.1]; QRO10_24520 [WIY39323.1]; QRO10_19700 [WIY38435.1]
GT2+GTnc (1): QRO10_24515 [WIY39322.1]
GT4 (10): QRO10_04405 [WIY40196.1]; QRO10_14965 [WIY37539.1]; QRO10_16280 [WIY37782.1]; QRO10_19705 [WIY38436.1]; QRO10_16265 [WIY37779.1]; QRO10_14980 (fragment) [WIY37542.1]; QRO10_04420 [WIY40199.1]; QRO10_16275 [WIY37781.1]; QRO10_16245 [WIY37775.1]; QRO10_15855 (PelF) [WIY37700.1]
GT4+GT2 (1): QRO10_16240 [WIY37774.1]
GT5 (1): QRO10_09155 (GlgA) [WIY41093.1]
GT19 (1): QRO10_11635 (LpxB) [WIY41549.1]
GT20 (2): QRO10_04450 [WIY40203.1]; QRO10_24160 (OtsA) [WIY39253.1]
GT28 (1): QRO10_16950 (MurG) [WIY37912.1]
GT30 (1): QRO10_08330 [WIY41717.1]
GT51 (4): QRO10_16855 (MtgA) [WIY37893.1]; QRO10_16075 [WIY37742.1]; QRO10_03850 (PbpC) [WIY40090.1]; QRO10_06510 [WIY41709.1]
GT104 (1): QRO10_12665 (EarP) [WIY37108.1]
GT119 (2): QRO10_16825 (RodA) [WIY37887.1]; QRO10_16955 (FtsW) [WIY37913.1]
GT121 (1): QRO10_19710 [WIY38437.1]
GT139 (1): QRO10_04415 [WIY40198.1]
GTnc (4): QRO10_19695 [WIY38434.1]; QRO10_16250 [WIY37776.1]; QRO10_04425 [WIY40200.1]; QRO10_19715 [WIY38438.1]
PL1 (1): QRO10_03360 [WIY39999.1]
PL3 (1): QRO10_16580 [WIY37840.1]
CE4 (1): QRO10_15485 (PuuE) [WIY37634.1]
CE11 (1): QRO10_16920 (LpxC) [WIY37906.1]
CBM48+GH13 (3): QRO10_09140 (GlgX) [WIY41090.1]; QRO10_09145 (TreZ) [WIY41091.1]; QRO10_04195 (GlgB) [WIY40157.1]
CBM50 (4): QRO10_21635 [WIY38787.1]; QRO10_24375 (LysM) [WIY39294.1]; QRO10_06790 [WIY40641.1]; QRO10_13915 [WIY37339.1]
CBM63+CBM2 (1): QRO10_11280 [WIY41489.1]
CBM108+CBM32 (1): QRO10_07570 [WIY40788.1]